Fatty Acid Degradation in Haematobacter missouriensis
Subsystem of 366616.6 (emmamglass/ProbioticsAndWomensHealth), a genome-scale metabolic model of Haematobacter missouriensis. It holds 11 reactions and 53 genes.
The model file names no subsystems; reactions are grouped by the subsystem or pathway that their identifiers have in BiGG, VMH, KEGG or MetaCyc, so a group may be only a fragment of its pathway.
The model names genes by KEGG entries, such as gbi:PG2T_12580. These are probably homologs, not this organism's own genes.

1. Butanoyl-CoA:oxygen 2-oxidoreductase, EC 1.3.3.6, 1.3.8.1, 1.3.99.-
   Butyryl-CoA + FAD ⇌ Crotonyl-CoA + FADH2  (cytosol)
   Genes: gbi:PG2T_12580 or reh:H16_B0752 or amon:H9L24_03080 or nao:Y958_19000 or hml:HmaOT1_15220 or fnu:FN1424 or cpau:EHF44_04870 or hml:HmaOT1_16105 or err:DVR09_14010 or hml:HmaOT1_11745 or rpt:Rpal_0885 or bja:blr7270 or roa:Pd630_LPD07174 or rhm:B5V46_16990 or hml:HmaOT1_14840 or fre:Franean1_4497 or bmb:BruAb1_1314 or daa:AKL17_3p0168

2. Probable Enoyl-Coa Hydratase/Isomerase, EC 4.2.1.-, 4.2.1.17, 4.2.1.55
   H2O + Crotonyl-CoA ⇌ (S)-3-Hydroxybutyryl-CoA  (cytosol)
   Genes: dex:HWD60_13890 or hml:HmaOT1_06845 or suam:BOO69_16740 or hml:HmaOT1_17320 or hml:HmaOT1_05840 or hml:HmaOT1_02530 or hml:HmaOT1_03430

3. Long-Chain-3-Hydroxyacyl-Coa Dehydrogenase, EC 1.1.1.211, 1.1.1.35
   (S)-3-Hydroxybutyryl-CoA + NAD ⇌ Acetoacetyl-CoA + NADH + H+  (cytosol)
   Genes: hml:HmaOT1_16095 or hml:HmaOT1_16830 or hml:HmaOT1_05840 or cbw:RR42_s3042 or hml:HmaOT1_03430

4. Acetyl-Coa C-Acyltransferase, Putative / 3-Ketoacyl-Coa Thiolase, Putative, EC 2.3.1.9
   2 Acetyl-CoA ⇌ CoA + Acetoacetyl-CoA  (cytosol)
   Genes: nor:FA702_19890 or hml:HmaOT1_05835 or hml:HmaOT1_16825 or hml:HmaOT1_16120 or reh:H16_A2148 or hml:HmaOT1_03435 or hml:HmaOT1_06095 or hml:HmaOT1_12215 or hml:HmaOT1_11660 or hml:HmaOT1_17805

5. (S)-3-Hydroxybutanoyl-CoA 3-epimerase, EC 5.1.2.3
   (S)-3-Hydroxybutyryl-CoA ⇌ (R)-3-Hydroxybutanoyl-CoA  (cytosol)
   Genes: hml:HmaOT1_05840 or hml:HmaOT1_03430

6. Glutaryl-CoA:(acceptor) 2,3-oxidoreductase (decarboxylating), EC 1.3.99.7
   Glutaryl-CoA + FAD + H+ ⇌ CO2 + Crotonyl-CoA + FADH2  (cytosol)
   Genes: hml:HmaOT1_05625

7. Lauroyl-CoA:(acceptor) 2,3-oxidoreductase, EC 1.3.3.6, 1.3.99.-, 1.3.99.13
   (2E)-Dodecenoyl-CoA + FADH2 → Lauroyl-CoA + FAD  (cytosol)
   Genes: gbi:PG2T_12580 or hml:HmaOT1_15220 or hml:HmaOT1_16105 or err:DVR09_14010 or hml:HmaOT1_11745 or rpt:Rpal_0885 or bja:blr7270 or roa:Pd630_LPD07174 or rhm:B5V46_16990 or hml:HmaOT1_14840 or fre:Franean1_4497 or daa:AKL17_3p0168

8. Octanoyl-CoA:oxygen 2-oxidoreductase, EC 1.3.3.6, 1.3.99.-, 1.3.99.13
   (2E)-Octenoyl-CoA + FADH2 → Octanoyl-CoA + FAD  (cytosol)
   Genes: gbi:PG2T_12580 or hml:HmaOT1_15220 or hml:HmaOT1_16105 or err:DVR09_14010 or hml:HmaOT1_11745 or rpt:Rpal_0885 or bja:blr7270 or roa:Pd630_LPD07174 or rhm:B5V46_16990 or hml:HmaOT1_14840 or fre:Franean1_4497 or daa:AKL17_3p0168

9. Decanoyl-CoA:(acceptor) 2,3-oxidoreductase, EC 1.3.3.6, 1.3.99.-, 1.3.99.13
   (2E)-Decenoyl-CoA + FADH2 → Decanoyl-CoA + FAD  (cytosol)
   Genes: gbi:PG2T_12580 or hml:HmaOT1_15220 or hml:HmaOT1_16105 or err:DVR09_14010 or hml:HmaOT1_11745 or rpt:Rpal_0885 or bja:blr7270 or roa:Pd630_LPD07174 or rhm:B5V46_16990 or hml:HmaOT1_14840 or fre:Franean1_4497 or daa:AKL17_3p0168

10. primary_alcohol:NAD+ oxidoreductase, EC 1.1.1.1, 1.1.1.71
   1-Alcohol + NAD ⇌ NADH + H+ + RCHO  (cytosol)
   Genes: reh:H16_B1699 or daa:AKL17_4687 or hml:HmaOT1_01905 or acac:EYQ97_13520 or mtua:CSH63_14830 or rle:pRL100135 or cuh:BJN34_34640 or sai:Saci_2126 or hml:HmaOT1_04075 or rpb:RPB_1148

11. Aldehyde:NAD+ oxidoreductase, EC 1.2.1.3, 1.2.1.5
   RCHO + H2O + NAD ⇌ Fatty acid + NADH + 2 H+  (cytosol)
   Genes: sld:T261_0279 or hml:HmaOT1_09300 or hml:HmaOT1_07435 or bxe:Bxe_A0172